Nucleotide GPCRs
Bos taurus pathway, WikiPathways WP1
This pathway was inferred from Homo sapiens pathway WP80.gpml (WP80_r111167) with a 90.0% conversion rate.
Classified as: hepatocyte; cardiovascular system disease; statin drug pathway; hypercholesterolemia pathway

Steps of the pathway (the order is not curated; it follows the arrows of the diagram):
1. Adenine -> (LPAR6, LTB4R, P2RY6, P2RY4, P2RY2, P2RY1, LPAR4)
2. Adenosine -> (ADORA2A, ADORA3, ADORA1, ADORA2B)
3. P2RY1 -> [Gq/G11 Pathway]
4. ADORA1 -> [Gi/Go Pathway]
5. P2RY2 -> [Gi/Go Pathway]
6. P2RY2 -> [Gq/G11 Pathway]
7. ADORA2A -> [Gs Pathway]
8. P2RY4 -> [Gq/G11 Pathway]
9. ADORA3 -> [Gi/Go Pathway]
10. ADORA3 -> [Gs Pathway]
11. P2RY6 -> [Gq/G11 Pathway]

Gene products (11): LPAR6, ADORA2A, ADORA3, LTB4R, ADORA1, P2RY6, P2RY4, P2RY2, P2RY1, LPAR4, ADORA2B

Small molecules: Adenosine, Adenine

Linked pathways: Gi/Go Pathway; Gs Pathway; Gq/G11 Pathway